A KEGG organism pathway
Organism: Borrelia anserina (Prokaryotes > Bacteria > Spirochaetota > Borrelia)
The steps and any description are KEGG's general ones. This genome's genes are matched to them by orthology.

[Reactions]
- Acetyl-CoA <=> Acetoacetyl-CoA. 2 Acetyl-CoA <=> CoA + Acetoacetyl-CoA (R00238, EC 2.3.1.9). Catalysed by acetyl-CoA C-acetyltransferase: N187_00525.
- Acetoacetyl-CoA + Acetyl-CoA => (S)-3-Hydroxy-3-methylglutaryl-CoA. (S)-3-Hydroxy-3-methylglutaryl-CoA + CoA <=> Acetyl-CoA + H2O + Acetoacetyl-CoA (R01978, EC 2.3.3.10). Catalysed by hydroxymethylglutaryl-CoA synthase: N187_03370.

This pathway is Butanoate metabolism - Borrelia anserina.
KEGG pathway bane00650
Class: Metabolism > Carbohydrate metabolism
